UMP biosynthesis via salvage pathway in Bifidobacterium minimum

Class: Pyrimidine metabolism. Proteins placed by automatic annotation (unreviewed entries).

Sub-pathway: UMP from uracil
Step 1 of 1: uracil phosphoribosyltransferase (EC 2.4.2.9). Genes: upp (BMIN_0984, A0A087BR99)
  UMP + diphosphate = 5-phospho-alpha-D-ribose 1-diphosphate + uracil [RHEA:13017]
